One subsystem of EMBL GEMs Mycetocola saprophilus NRRL B 24119, a genome-scale metabolic model of Mycetocola saprophilus NRRL B 24119: 8 reactions and 8 genes.
The model file names no subsystems; reactions are grouped by the subsystem or pathway that their identifiers have in BiGG, VMH, KEGG or MetaCyc, so a group may be only a fragment of its pathway.

1. Acetate kinase, EC 2.7.2.15
   Acetate + ATP <=> Acetyl phosphate + ADP  (cytosol)
   Genes: WP_030149326.1

2. Phosphotransacetylase, EC 2.3.1.8
   Acetyl-CoA + Phosphate <=> Acetyl phosphate + CoA  (cytosol)
   Genes: WP_030149325.1

3. Acetyl-CoA synthetase, EC 6.2.1.1
   Acetate + ATP + CoA => Acetyl-CoA + AMP + Diphosphate  (cytosol)
   Genes: WP_030149453.1

4. Aldose reductase (acetol)
   Acetol + H+ + NADPH => (S)-Propane-1,2-diol + NADP+  (cytosol)

5. (S)-Malate:(acceptor) oxidoreductase, EC 1.1.5.4
   FAD + L-Malate => FADH2 + Oxaloacetate  (cytosol)
   Genes: WP_030149462.1

6. Oxaloacetate decarboxylase, EC 4.1.1.3
   H+ + Oxaloacetate => CO2 + Pyruvate  (cytosol)
   Genes: WP_081863770.1

7. Alcohol dehydrogenase  reverse rxn  acetaldehyde   ethanol, EC 1.1.1.71
   Acetaldehyde + H+ + NADH => Ethanol + NAD+  (cytosol)
   Genes: WP_030143238.1 or WP_030148053.1 or WP_030149494.1

8. Alcohol dehydrogenase (ethanol), EC 1.1.1.71
   Ethanol + NAD+ <=> Acetaldehyde + H+ + NADH  (cytosol)
   Genes: WP_030143238.1 or WP_030148053.1 or WP_030149494.1

Genes: WP_030149326.1, WP_030149453.1, WP_030143238.1, WP_030148053.1, WP_030149494.1, WP_030149462.1, WP_081863770.1, WP_030149325.1

Subsystem: Pyruvate metabolism